A KEGG organism pathway
Organism: Acinetobacter thermotolerans (Prokaryotes > Bacteria > other Gammaproteobacteria > Acinetobacter)
Genes are placed on KEGG's reference pathway by orthology. The organism may not use every step.
Only part of this genome's gene assignments is listed here.

[Reaction sequence 1 (genes listed for only part of it)]
Step 1: Oxaloacetate + Propanoyl-CoA <=> 2-Methylcitrate. 2-Methylcitrate + CoA <=> Propanoyl-CoA + Oxaloacetate + H2O (R00931, EC 2.3.3.5). Catalysed by 2-methylcitrate synthase: prpC (ABEF79_08910).
Step 2: 2-Methylcitrate => 2-Methyl-trans-aconitate. 2-Methylcitrate <=> 2-Methyl-trans-aconitate + H2O (R11263, EC 4.2.1.117). Catalysed by 2-methylcitrate dehydratase (2-methyl-trans-aconitate forming): acnD (ABEF79_03245).
Step 3: 2-Methyl-trans-aconitate <=> (Z)-But-2-ene-1,2,3-tricarboxylate (R11264, EC 5.3.3.-). Catalysed by 2-methylaconitate isomerase: prpF (ABEF79_11760).
Step 4: (Z)-But-2-ene-1,2,3-tricarboxylate <=> (2S,3R)-3-Hydroxybutane-1,2,3-tricarboxylate. (2S,3R)-3-Hydroxybutane-1,2,3-tricarboxylate <=> (Z)-But-2-ene-1,2,3-tricarboxylate + H2O (R04425, EC 4.2.1.99). Catalysed by aconitate hydratase 2 / 2-methylisocitrate dehydratase: ABEF79_08460.
Step 5: (2S,3R)-3-Hydroxybutane-1,2,3-tricarboxylate <=> Succinate. (2S,3R)-3-Hydroxybutane-1,2,3-tricarboxylate <=> Pyruvate + Succinate (R00409, EC 4.1.3.30). Catalysed by methylisocitrate lyase: prpB (ABEF79_08915).
Step 6: Succinate => Fumarate. Quinone + Succinate <=> Hydroquinone + Fumarate (R02164, EC 1.3.5.1). Catalysed by succinate dehydrogenase flavoprotein subunit: sdhA (ABEF79_11445); succinate dehydrogenase cytochrome b subunit: sdhC (ABEF79_11455); succinate dehydrogenase membrane anchor subunit: sdhD (ABEF79_11450).
Step 7: Fumarate => (S)-Malate. (S)-Malate <=> Fumarate + H2O (R01082, EC 4.2.1.2). Catalysed by fumarate hydratase, class II: fumC (ABEF79_08820).
Step 8: (S)-Malate => Oxaloacetate. Reaction R00342 or R00361.

[Further reactions]
Propenoyl-CoA <=> 3-Hydroxypropionyl-CoA. 3-Hydroxypropionyl-CoA <=> Propenoyl-CoA + H2O (R03045, EC 4.2.1.17). Catalysed by 3-hydroxyacyl-CoA dehydrogenase / enoyl-CoA hydratase / 3-hydroxybutyryl-CoA epimerase / enoyl-CoA isomerase: fadB (ABEF79_01215).
Propanoyl-CoA <=> Propionyladenylate. Propionyladenylate + CoA <=> AMP + Propanoyl-CoA (R00926, EC 6.2.1.1). Catalysed by acetyl-CoA synthetase: acs (ABEF79_00755).
Propionyladenylate <=> Propanoate. ATP + Propanoate <=> Diphosphate + Propionyladenylate (R01354, EC 6.2.1.1). Catalysed by acetyl-CoA synthetase: acs.
Propanoyl phosphate <=> Propanoyl-CoA. Propanoyl-CoA + Orthophosphate <=> Propanoyl phosphate + CoA (R00921, EC 2.3.1.8). Catalysed by phosphate acetyltransferase: pta (ABEF79_02300).
Acetyl-CoA => Malonyl-CoA. ATP + Acetyl-CoA + HCO3- <=> ADP + Orthophosphate + Malonyl-CoA (R00742, EC 6.4.1.2). Catalysed by acetyl-CoA carboxylase, biotin carboxylase subunit: accC (ABEF79_08870); acetyl-CoA carboxylase carboxyl transferase subunit beta: accD (ABEF79_12745); acetyl-CoA carboxylase biotin carboxyl carrier protein: accB (ABEF79_08865).
Succinate <=> Succinyl-CoA. ATP + Succinate + CoA <=> ADP + Orthophosphate + Succinyl-CoA (R00405, EC 6.2.1.5). Catalysed by succinyl-CoA synthetase alpha subunit: sucD (ABEF79_11415); succinyl-CoA synthetase beta subunit: sucC (ABEF79_11420).

This pathway is Propanoate metabolism - Acinetobacter thermotolerans.
KEGG pathway atv00640
Class: Metabolism > Carbohydrate metabolism

[Modules complete in this genome]
Methylcitrate cycle (M00982)
